Gut microbiome atlas model msp_0188: Synthesis and degradation of ketone bodies
Organism: Erysipelatoclostridium sp1 (metagenomic species pangenome msp_0188)
3 reactions.
The model file names no subsystems; reactions are grouped by the subsystem or pathway that their identifiers have in BiGG, VMH, KEGG or MetaCyc, so a group may be only a fragment of its pathway.

1. (S)-3-Hydroxy-3-methylglutaryl-CoA acetoacetate-lyase (rxn00991), EC 4.1.3.4
   HMG-CoA <-> Acetyl-CoA + Acetoacetate  (cytosol)

2. Succinyl-CoA:3-oxo-acid CoA-transferase (rxn00290), EC 2.8.3.5
   Succinyl-CoA + Acetoacetate <-> Succinate + Acetoacetyl-CoA  (cytosol)

3. (R)-3-Hydroxybutanoate:NAD+ oxidoreductase (rxn00992), EC 1.1.1.30
   NAD + (R)-3-Hydroxybutanoate <-> NADH + H+ + Acetoacetate  (cytosol)